Pathway: Purine metabolism - Entomoplasma freundtii
KEGG pathway efr00230
Organism: Entomoplasma freundtii (Prokaryotes > Bacteria > Mycoplasmatota > Entomoplasma)
Genes are placed on KEGG's reference pathway by orthology. The organism may not use every step.
Class: Metabolism > Nucleotide metabolism

Guanine ribonucleotide biosynthesis, IMP => GDP,GTP (module M00050, partly present):
1. IMP => Xanthosine 5'-phosphate. IMP + NAD+ + H2O <=> Xanthosine 5'-phosphate + NADH + H+ (R01130, EC 1.1.1.205). Catalysed by IMP dehydrogenase: guaB (EFREU_v1c03000).
2. Xanthosine 5'-phosphate => GMP. ATP + Xanthosine 5'-phosphate + Ammonia <=> AMP + Diphosphate + GMP (R01230, EC 6.3.5.2). Catalysed by GMP synthase (glutamine-hydrolysing): guaA (EFREU_v1c02990). Alternatively: ATP + Xanthosine 5'-phosphate + L-Glutamine + H2O <=> AMP + Diphosphate + GMP + L-Glutamate (R01231, EC 6.3.5.2). Catalysed by GMP synthase (glutamine-hydrolysing): guaA.
3. GMP <=> GDP. ATP + GMP <=> ADP + GDP (R00332, EC 2.7.4.8). Catalysed by guanylate kinase: gmk (EFREU_v1c02420).
4. GDP <=> GTP. Reaction R00330. No gene is listed for this step.

Adenine ribonucleotide biosynthesis, IMP => ADP,ATP (module M00049, partly present):
1. IMP => N6-(1,2-Dicarboxyethyl)-AMP. GTP + IMP + L-Aspartate <=> GDP + Orthophosphate + N6-(1,2-Dicarboxyethyl)-AMP (R01135, EC 6.3.4.4). Catalysed by adenylosuccinate synthase: purA (EFREU_v1c00560).
2. N6-(1,2-Dicarboxyethyl)-AMP => AMP. N6-(1,2-Dicarboxyethyl)-AMP <=> Fumarate + AMP (R01083, EC 4.3.2.2). Catalysed by adenylosuccinate lyase: purB (EFREU_v1c00570).
3. AMP <=> ADP. ATP + AMP <=> 2 ADP (R00127, EC 2.7.4.3). Catalysed by adenylate kinase: adk (EFREU_v1c05580).
4. ADP <=> ATP. Reaction R00331. No gene is listed for this step.

Further reactions:
  1-(5'-Phosphoribosyl)-5-amino-4-(N-succinocarboxamide)-imidazole <=> 1-(5'-Phosphoribosyl)-5-amino-4-imidazolecarboxamide. 1-(5'-Phosphoribosyl)-5-amino-4-(N-succinocarboxamide)-imidazole <=> Fumarate + 1-(5'-Phosphoribosyl)-5-amino-4-imidazolecarboxamide (R04559, EC 4.3.2.2). Catalysed by adenylosuccinate lyase: purB.
  Inosine <=> Hypoxanthine. Inosine + Orthophosphate <=> Hypoxanthine + alpha-D-Ribose 1-phosphate (R01863, EC 2.4.2.1). Catalysed by purine-nucleoside phosphorylase: deoD (EFREU_v1c04770).
  Guanosine <=> Guanine. Guanosine + Orthophosphate <=> Guanine + alpha-D-Ribose 1-phosphate (R02147, EC 2.4.2.1). Catalysed by purine-nucleoside phosphorylase: deoD.
  D-Ribose 5-phosphate => 5-Phospho-alpha-D-ribose 1-diphosphate. ATP + D-Ribose 5-phosphate <=> AMP + 5-Phospho-alpha-D-ribose 1-diphosphate (R01049, EC 2.7.6.1). Catalysed by ribose-phosphate pyrophosphokinase: prsA (EFREU_v1c00440).
  1-(5'-Phosphoribosyl)-5-amino-4-imidazolecarboxamide <=> 5-Amino-4-imidazolecarboxyamide. 1-(5'-Phosphoribosyl)-5-amino-4-imidazolecarboxamide + Diphosphate <=> 5-Amino-4-imidazolecarboxyamide + 5-Phospho-alpha-D-ribose 1-diphosphate (R04378, EC 2.4.2.7). Catalysed by adenine phosphoribosyltransferase: apt (EFREU_v1c03500).
  Hypoxanthine => IMP. IMP + Diphosphate <=> Hypoxanthine + 5-Phospho-alpha-D-ribose 1-diphosphate (R01132, EC 2.4.2.8). Catalysed by hypoxanthine phosphoribosyltransferase: hprT (EFREU_v1c01780), hprT (EFREU_v1c04630).
  Adenine <=> Deoxyadenosine. Deoxyadenosine + Orthophosphate <=> Adenine + 2-Deoxy-D-ribose 1-phosphate (R02557, EC 2.4.2.1). Catalysed by purine-nucleoside phosphorylase: deoD.
  Deoxyadenosine => dAMP. ATP + Deoxyadenosine <=> ADP + dAMP (R02089, EC 2.7.1.76). Catalysed by deoxyadenosine/deoxycytidine kinase: EFREU_v1c04350.
  dAMP <=> dADP. ATP + dAMP <=> ADP + dADP (R01547, EC 2.7.4.3). Catalysed by adenylate kinase: adk.
  Deoxyinosine <=> Hypoxanthine. Deoxyinosine + Orthophosphate <=> Hypoxanthine + 2-Deoxy-D-ribose 1-phosphate (R02748, EC 2.4.2.1). Catalysed by purine-nucleoside phosphorylase: deoD.
  AMP <=> Adenine. AMP + Diphosphate <=> Adenine + 5-Phospho-alpha-D-ribose 1-diphosphate (R00190, EC 2.4.2.7). Catalysed by adenine phosphoribosyltransferase: apt.
  Adenosine <=> Adenine. Adenosine + Orthophosphate <=> Adenine + alpha-D-Ribose 1-phosphate (R01561, EC 2.4.2.1). Catalysed by purine-nucleoside phosphorylase: deoD.
  Xanthine => Xanthosine 5'-phosphate. Xanthosine 5'-phosphate + Diphosphate <=> Xanthine + 5-Phospho-alpha-D-ribose 1-diphosphate (R02142, EC 2.4.2.8). Catalysed by hypoxanthine phosphoribosyltransferase: hprT.
  Xanthosine <=> Xanthine. Xanthosine + Orthophosphate <=> Xanthine + alpha-D-Ribose 1-phosphate (R02297, EC 2.4.2.1). Catalysed by purine-nucleoside phosphorylase: deoD.
  Carbamoyl phosphate => HCO3- + Ammonia. ATP + Ammonia + HCO3- <=> ADP + Carbamoyl phosphate + H2O (R00150, EC 2.7.2.2). Catalysed by carbamate kinase: arcC (EFREU_v1c00520).
  ADP => dADP. dADP + Thioredoxin disulfide + H2O <=> Thioredoxin + ADP (R02017, EC 1.17.4.1). Catalysed by ribonucleoside-diphosphate reductase alpha chain: nrdA (EFREU_v1c04870).
  GMP => IMP. IMP + Ammonia + NADP+ <=> GMP + NADPH + H+ (R01134, EC 1.7.1.7). Catalysed by GMP reductase: guaC (EFREU_v1c00340).
  Guanine => GMP. GMP + Diphosphate <=> Guanine + 5-Phospho-alpha-D-ribose 1-diphosphate (R01229, EC 2.4.2.8). Catalysed by hypoxanthine phosphoribosyltransferase: hprT.
  GDP => dGDP. dGDP + Thioredoxin disulfide + H2O <=> GDP + Thioredoxin (R02019, EC 1.17.4.1). Catalysed by ribonucleoside-diphosphate reductase alpha chain: nrdA.
  dGTP => dGMP. dGTP + H2O <=> dGMP + Diphosphate (R01855, EC 3.6.1.-). Catalysed by XTP/dITP diphosphohydrolase: rdgB (EFREU_v1c04400).
  dGMP <=> dGDP. ATP + dGMP <=> ADP + dGDP (R02090, EC 2.7.4.8). Catalysed by guanylate kinase: gmk.
  N6-Succino-2-amino-2'-deoxyadenylate => dZMP. N6-Succino-2-amino-2'-deoxyadenylate <=> dZMP + Fumarate (R12851, EC 4.3.2.2). Catalysed by adenylosuccinate lyase: purB.
  dZMP => dZDP. dZMP + ATP <=> dZDP + ADP (R12852, EC 2.7.4.8). Catalysed by guanylate kinase: gmk.
  Deoxyguanosine <=> Guanine. Deoxyguanosine + Orthophosphate <=> Guanine + 2-Deoxy-D-ribose 1-phosphate (R01969, EC 2.4.2.1). Catalysed by purine-nucleoside phosphorylase: deoD.
  GTP => Guanosine 3'-diphosphate 5'-triphosphate. ATP + GTP <=> AMP + Guanosine 3'-diphosphate 5'-triphosphate (R00429, EC 2.7.6.5). Catalysed by GTP diphosphokinase / guanosine-3',5'-bis(diphosphate) 3'-diphosphatase: relA (EFREU_v1c03490).
  Guanosine 3',5'-bis(diphosphate) <=> GDP. Guanosine 3',5'-bis(diphosphate) + H2O <=> GDP + Diphosphate (R00336, EC 3.1.7.2). Catalysed by GTP diphosphokinase / guanosine-3',5'-bis(diphosphate) 3'-diphosphatase: relA.
  ITP => IMP. ITP + H2O <=> IMP + Diphosphate (R00720, EC 3.6.1.66). Catalysed by XTP/dITP diphosphohydrolase: rdgB.
  alpha-D-Ribose 1-phosphate <=> D-Ribose 5-phosphate (R01057, EC 5.4.2.2). Catalysed by phosphoglucomutase: manB (EFREU_v1c04780).
  XTP => Xanthosine 5'-phosphate. XTP + H2O <=> Xanthosine 5'-phosphate + Diphosphate (R02720, EC 3.6.1.66). Catalysed by XTP/dITP diphosphohydrolase: rdgB.
  dITP => 2'-Deoxyinosine 5'-phosphate. dITP + H2O <=> 2'-Deoxyinosine 5'-phosphate + Diphosphate (R03531, EC 3.6.1.66). Catalysed by XTP/dITP diphosphohydrolase: rdgB.
  2',3'-Cyclic AMP => 3'-AMP. 2',3'-Cyclic AMP + H2O <=> 3'-AMP (R03537, EC 3.1.4.16). Catalysed by 2',3'-cyclic-nucleotide 2'-phosphodiesterase: EFREU_v1c02160.
  2',3'-Cyclic GMP => Guanosine 3'-phosphate. 2',3'-Cyclic GMP + H2O <=> Guanosine 3'-phosphate (R05135, EC 3.1.4.16). Catalysed by 2',3'-cyclic-nucleotide 2'-phosphodiesterase: EFREU_v1c02160.

Modules complete in this genome:
  PRPP biosynthesis, ribose-5P => PRPP (M00005)
